Hypericibacter-adhaerens (paromita98/RECONSTRUCTION-OF-GENOME-SCALE-METABOLIC-MODEL): glutaryl-CoA degradation
Organism: Hypericibacter adhaerens
25 reactions and 13 genes.

1. Acetyl-CoA:acetyl-CoA C-acetyltransferase (rxn00178_c0), EC 2.3.1.9
   2 Acetyl-CoA <-> CoA + Acetoacetyl-CoA  (cytosol)
   Genes: NZ_CP042582_1_2041346_2042512 or NZ_CP042582_1_4502421_4503593 or NZ_CP042582_1_4973079_4971922 or NZ_CP042582_1_5308661_5309782 or NZ_CP042582_1_709560_708397

2. (S)-3-Hydroxybutanoyl-CoA:NAD+ oxidoreductase (rxn01451_c0), EC 1.1.1.35
   NAD + (S)-3-Hydroxybutyryl-CoA <-> H+ + NADH + Acetoacetyl-CoA  (cytosol)
   Genes: NZ_CP042582_1_2038860_2039690 or NZ_CP042582_1_4930486_4931340

3. butanoyl-CoA:acetyl-CoA C-butanoyltransferase (rxn00874_c0), EC 2.3.1.9, 2.3.1.16
   Acetyl-CoA + Butyryl-CoA <-> CoA + 3-Oxohexanoyl-CoA  (cytosol)
   Genes: NZ_CP042582_1_4502391_4503671 or NZ_CP042582_1_4973085_4971922

4. (S)-Hydroxyhexanoyl-CoA:NAD+ oxidoreductase (rxn03249_c0), EC 1.1.1.35
   NAD + (S)-Hydroxyhexanoyl-CoA <-> H+ + NADH + 3-Oxohexanoyl-CoA  (cytosol)
   Genes: NZ_CP042582_1_2038860_2039690 or NZ_CP042582_1_4930486_4931340

5. Glutaryl-CoA:(acceptor) 2,3-oxidoreductase (decarboxylating) (rxn01802_c0), EC 1.3.8.6
   H+ + FAD + Glutaryl-CoA -> CO2 + Crotonyl-CoA + FADH2  (cytosol)
   Genes: NZ_CP042582_1_3043060_3044064

6. (S)-3-Hydroxybutanoyl-CoA hydro-lyase (rxn02167_c0), EC 4.2.1.55
   (S)-3-Hydroxybutyryl-CoA <-> H2O + Crotonyl-CoA  (cytosol)
   Genes: NZ_CP042582_1_3232088_3231441 or NZ_CP042582_1_5069390_5068545

7. (3R)-3-Hydroxybutanoyl-CoA hydro-lyase (rxn02168_c0), EC 4.2.1.55
   (R)-3-Hydroxybutanoyl-CoA <-> H2O + Crotonyl-CoA  (cytosol)
   Genes: NZ_CP042582_1_3232088_3231441 or NZ_CP042582_1_5069390_5068545

8. rxn03874 (rxn03874_c0), EC 4.2.1.55
   H2O + H+ + Crotonyl-CoA <-> 3-Hydroxybutanoyl-CoA  (cytosol)
   Genes: NZ_CP042582_1_3232088_3231441 or NZ_CP042582_1_5069390_5068545

9. (S)-3-Hydroxyhexadecanoyl-CoA:NAD+ oxidoreductase (rxn03239_c0), EC 1.1.1.35
   NAD + (S)-3-Hydroxyhexadecanoyl-CoA <-> H+ + NADH + 3-Oxopalmitoyl-CoA  (cytosol)
   Genes: NZ_CP042582_1_2038860_2039690 or NZ_CP042582_1_4930486_4931340

10. (S)-3-Hydroxydodecanoyl-CoA:NAD+ oxidoreductase (rxn03242_c0), EC 1.1.1.35
   NAD + (S)-3-Hydroxydodecanoyl-CoA <-> H+ + NADH + 3-Oxododecanoyl-CoA  (cytosol)
   Genes: NZ_CP042582_1_2038860_2039690 or NZ_CP042582_1_4930486_4931340

11. (S)-Hydroxydecanoyl-CoA:NAD+ oxidoreductase (rxn03244_c0), EC 1.1.1.35
   NAD + (S)-Hydroxydecanoyl-CoA <-> H+ + NADH + 3-Oxodecanoyl-CoA  (cytosol)
   Genes: NZ_CP042582_1_2038860_2039690 or NZ_CP042582_1_4930486_4931340

12. (S)-Hydroxyoctanoyl-CoA:NAD+ oxidoreductase (rxn03246_c0), EC 1.1.1.35
   NAD + (S)-Hydroxyoctanoyl-CoA <-> H+ + NADH + 3-Oxooctanoyl-CoA  (cytosol)
   Genes: NZ_CP042582_1_2038860_2039690 or NZ_CP042582_1_4930486_4931340

13. 3alpha,7alpha,24-trihydroxy-5beta-cholestanoyl-CoA:NAD+ oxidoreductase (rxn03287_c0), EC 1.1.1.35
   NAD + 3alpha,7alpha,24-Trihydroxy-5beta-cholestanoyl-CoA <-> H+ + NADH + 3alpha,7alpha-Dihydroxy-5beta-24-oxocholestanoyl-CoA  (cytosol)
   Genes: NZ_CP042582_1_2038860_2039690 or NZ_CP042582_1_4930486_4931340

14. 3alpha,7alpha,12alpha,24-tetrahydroxy-5beta-cholestanoyl-CoA:NAD+ oxidoreductase (rxn03289_c0), EC 1.1.1.35
   NAD + 3alpha,7alpha,12alpha,24-Tetrahydroxy-5beta-cholestanoyl-CoA <-> H+ + NADH + 3alpha,7alpha,12alpha-Trihydroxy-5beta-24-oxocholestanoyl-CoA  (cytosol)
   Genes: NZ_CP042582_1_2038860_2039690 or NZ_CP042582_1_4930486_4931340

15. 3alpha,7alpha,12alpha,24-tetrahydroxy-5beta-cholestanoyl-CoA:NAD+ oxidoreductase (rxn15495_c0), EC 1.1.1.35
   NAD + (24R,25R)-3alpha,7alpha,12alpha,24-Tetrahydroxy-5beta-cholestan-26- oyl-CoA <-> H+ + NADH + 3alpha,7alpha,12alpha-Trihydroxy-5beta-24-oxocholestanoyl-CoA  (cytosol)
   Genes: NZ_CP042582_1_2038860_2039690 or NZ_CP042582_1_4930486_4931340

16. (3S)-3-Hydroxyacyl-CoA:NAD+ oxidoreductase (rxn03860_c0), EC 1.1.1.35
   NAD + (Hydroxymethylphenyl)succinyl-CoA <-> H+ + NADH + Benzoylsuccinyl-CoA  (cytosol)
   Genes: NZ_CP042582_1_2038860_2039690 or NZ_CP042582_1_4930486_4931340

17. (S)-3-hydroxyacyl-CoA:NAD+ oxidoreductase (rxn04750_c0), EC 1.1.1.35
   H+ + NADH + 3-Oxoadipyl-CoA -> NAD + (3S)-3-Hydroxyadipyl-CoA  (cytosol)
   Genes: NZ_CP042582_1_2038860_2039690 or NZ_CP042582_1_4930486_4931340

18. (3S)-3-Hydroxyacyl-CoA:NAD+ oxidoreductase (rxn06037_c0), EC 1.1.1.35
   NAD + (S)-3-Hydroxyacyl-CoA <-> H+ + NADH + 3-Oxoacyl-CoA  (cytosol)
   Genes: NZ_CP042582_1_2038860_2039690 or NZ_CP042582_1_4930486_4931340

19. (S)-3-Hydroxytetradecanoyl-CoA:NAD+ oxidoreductase (rxn06777_c0), EC 1.1.1.35
   H+ + NADH + 3-Oxotetradecanoyl-CoA -> NAD + (S)-3-Hydroxytetradecanoyl-CoA  (cytosol)
   Genes: NZ_CP042582_1_2038860_2039690 or NZ_CP042582_1_4930486_4931340

20. rxn07680 (rxn07680_c0), EC 1.1.1.35
   NAD + 3-Hydroxy-OPC8-CoA <-> H+ + NADH + 3-Oxo-OPC8-CoA  (cytosol)
   Genes: NZ_CP042582_1_2038860_2039690 or NZ_CP042582_1_4930486_4931340

21. rxn07684 (rxn07684_c0), EC 1.1.1.35
   NAD + 3-Hydroxy-OPC6-CoA <-> H+ + NADH + 3-Oxo-OPC6-CoA  (cytosol)
   Genes: NZ_CP042582_1_2038860_2039690 or NZ_CP042582_1_4930486_4931340

22. rxn07688 (rxn07688_c0), EC 1.1.1.35
   NAD + 3-Hydroxy-OPC4-CoA <-> H+ + NADH + 3-Oxo-OPC4-CoA  (cytosol)
   Genes: NZ_CP042582_1_2038860_2039690 or NZ_CP042582_1_4930486_4931340

23. 3-hydroxy-5-methylhex-4-enoyl-CoA:NAD+ oxidoreductase (rxn07883_c0), EC 1.1.1.35
   NAD + 3-Hydroxy-5-methylhex-4-enoyl-CoA <-> H+ + NADH + 5-Methyl-3-oxo-4-hexenoyl-CoA  (cytosol)
   Genes: NZ_CP042582_1_2038860_2039690 or NZ_CP042582_1_4930486_4931340

24. 3-hydroxyacyl-CoA dehydrogenase (3-oxooctadecanoyl-CoA) (rxn08700_c0), EC 1.1.1.35
   NAD + (S)-3-Hydroxyoctadecanoyl-CoA -> H+ + NADH + 3-Oxostearoyl-CoA  (cytosol)
   Genes: NZ_CP042582_1_2038860_2039690 or NZ_CP042582_1_4930486_4931340

25. 3-Hydroxy-2-methylpropanoate:NAD+ oxidoreductase (rxn15510_c0), EC 1.1.1.35
   NAD + (2R)-3-hydroxy-2-methylpropanoate <-> H+ + NADH + (2S)-2-methyl-3-oxopropanoate  (cytosol)
   Genes: NZ_CP042582_1_2038860_2039690 or NZ_CP042582_1_3379405_3378527 or NZ_CP042582_1_4930486_4931340